2596942.3 (emmamglass/ProbioticsAndWomensHealth): Biotin metabolism
Organism: Enorma shizhengliae
3 reactions and 3 genes.
The model file names no subsystems; reactions are grouped by the subsystem or pathway that their identifiers have in BiGG, VMH, KEGG or MetaCyc, so a group may be only a fragment of its pathway.
Gene identifiers with a prefix, such as caer:CSV91_05290, appear to be sequence matches in KEGG and can belong to other species.

- BIOT + ATP -> Biotinyl-5-AMP + PPi in the cytosol. Biotin:CoA ligase (AMP-forming) (EC 6.2.1.11, 6.3.4.10, 6.3.4.11), encoded by caer:CSV91_05290 or wci:WS105_0555.
- Apo-[carboxylase] + Biotinyl-5-AMP <-> Holo-[carboxylase] + AMP + 2 H+ in the cytosol. Biotinyl-5'-AMP:apo-[carboxylase] ligase (AMP-forming) (EC 6.3.4.10, 6.3.4.11, 6.3.4.15), encoded by caer:CSV91_05290 or wci:WS105_0555.
- 7-8-Diaminononanoate + ATP + CO2 -> Dethiobiotin + ADP + Phosphate + 3 H+ in the cytosol. 7,8-Diaminononanoate:carbon-dioxide cyclo-ligase (EC 6.3.3.3), encoded by sgl:SG1466.

Genes: caer:CSV91_05290, wci:WS105_0555, sgl:SG1466